A KEGG organism pathway
Organism: Chrysemys picta (western painted turtle) (Eukaryotes > Animals > Reptiles > Testudines)
Projected from a reference pathway through KEGG orthologs, so not all of it need apply to this organism.

Interactions and regulation (reference wiring, genes placed by orthology):
- L-Leucine inhibits SESN2.
- SESN2 inhibits MIOS group (MIOS, WDR24, WDR59, SEC13).
- MIOS group inhibits DEPDC5/NPRL2/NPRL3.
- DEPDC5/NPRL2/NPRL3 inhibits 101938583 [RRAGA_B].
- 101938583 [RRAGA_B] binds RRAGC/RRAGD.
- L-Arginine inhibits CASTOR1.
- CASTOR1 inhibits MIOS group.
- CASTOR1 binds CASTOR2.
- SLC7A5 binds SLC3A2.
- AMP activates PRKAA1/PRKAA2.
- PRKAA1/PRKAA2 activates the complex of TSC1/TSC2 + TBC1D7 by phosphorylation.
- PRKAA1/PRKAA2 inhibits MTOR by phosphorylation.
- The complex of TSC1/TSC2 + TBC1D7 inhibits RHEB.
- RHEB activates MTOR.
- MTOR binds MLST8, TELO2, RPTOR and TTI1.
- MTOR activates CLIP1, GRB10, LPIN2/LPIN3/LPIN1 and RPS6KB1/RPS6KB2 by phosphorylation.
- MTOR inhibits ULK1/ULK2 and EIF4EBP1 by phosphorylation.
- TELO2 binds TTI1.
- EIF4EBP1 inhibits EIF4E1B/EIF4E/EIF4E2.
- RPS6KB1/RPS6KB2 activates EIF4B and RPS6 by phosphorylation.
- The complex of STK11 + STRADA/STRADB + CAB39/CAB39L activates PRKAA1/PRKAA2 by phosphorylation.
- 101933621 [SLC38A9] activates LAMTOR1 group (LAMTOR1, LAMTOR2, LAMTOR3, LAMTOR4, LAMTOR5).
- LAMTOR1 group activates the complex of 101938583 [RRAGA_B] + RRAGC/RRAGD.
- The complex of 101938583 [RRAGA_B] + RRAGC/RRAGD activates MTOR.
- ATP6V1A group (ATP6V1A, ATP6V1B2, ATP6V1B1, ATP6V1C1, ATP6V1C2, ATP6V1D, ATP6V1E1, ATP6V1F, ATP6V1G3, ATP6V1G1, ATP6V1H, 101945735 [ATPeV1A]) activates LAMTOR1 group.
- FNIP1/FNIP2 binds FLCN.
- The complex of FLCN + FNIP1/FNIP2 activates the complex of 101938583 [RRAGA_B] + RRAGC/RRAGD.
- SKP2 inhibits 101938583 [RRAGA_B] by ubiquitination.
- RNF152 inhibits 101938583 [RRAGA_B] by ubiquitination.
- WNT1 group (WNT1, WNT2, WNT2B, WNT3A, WNT3, WNT4, WNT5B, WNT5A, WNT6, WNT7B, WNT7A, WNT8A, WNT8B, WNT9A, WNT9B, WNT10A, WNT10B, WNT11, WNT16, 101944542 [WNT4], 101941719 [WNT11]) activates the complex of FZD1 group (FZD1, FZD7, FZD2, FZD3, FZD4, FZD8, FZD5, FZD6, FZD9, FZD10) + LRP6/LRP5.
- The complex of FZD1 group + LRP6/LRP5 activates DVL3/DVL1.
- DVL3/DVL1 inhibits GSK3B.
- GSK3B activates the complex of TSC1/TSC2 + TBC1D7 by phosphorylation.
- TNF activates TNFRSF1A.
- TNFRSF1A activates IKBKB.
- IKBKB inhibits the complex of TSC1/TSC2 + TBC1D7 by phosphorylation.
- FZD1 group binds LRP6/LRP5.
- DDIT4 activates the complex of TSC1/TSC2 + TBC1D7.
- DEPTOR/101938612 [DEPTOR] inhibits MTOR.
- PTEN inhibits Phosphatidylinositol-3,4,5-trisphosphate by phosphorylation.
- Phosphatidylinositol-3,4,5-trisphosphate activates PDPK1.
- PDPK1 activates AKT1/AKT2/AKT3 by phosphorylation.
- AKT1/AKT2/AKT3 activates CHUK.
- AKT1/AKT2/AKT3 inhibits AKT1S1 and the complex of TSC1/TSC2 + TBC1D7 by phosphorylation.
- AKT1S1 inhibits RPTOR and MTOR.
- CHUK activates MTOR by phosphorylation.
- MTOR binds RICTOR.
- MTOR activates RHOA group (RHOA, 101945293 [RHOA], 101945627 [RHOA], 135972118 [RHOA]), PRKCA/PRKCB/PRKCG and SGK1 by phosphorylation.
- RICTOR binds MAPKAP1 and PRR5L/PRR5.
- IGF1/INS activates IGF1R/INSR.
- IGF1R/INSR activates GRB2 and IRS1.
- GRB2 activates SOS2/SOS1.
- SOS2/SOS1 activates HRAS group (HRAS, KRAS, NRAS, 101951310 [KRAS]).
- HRAS group activates BRAF/RAF1.
- BRAF/RAF1 activates MAP2K1/MAP2K2 by phosphorylation.
- MAP2K1/MAP2K2 activates MAPK1/MAPK3 by phosphorylation.
- MAPK1/MAPK3 activates RPS6KA6 group (RPS6KA6, RPS6KA2, RPS6KA1, RPS6KA3) by phosphorylation.
- MAPK1/MAPK3 inhibits the complex of TSC1/TSC2 + TBC1D7 by phosphorylation.
- RPS6KA6 group inhibits the complex of TSC1/TSC2 + TBC1D7 by phosphorylation.
- IRS1 activates PIK3CD group (PIK3CD, PIK3CA, PIK3CB, PIK3R2, PIK3R3, PIK3R1) by phosphorylation.
- PIK3CD group activates Phosphatidylinositol-3,4,5-trisphosphate.
- PIK3CD group activates MTOR by phosphorylation.
- GRB10 inhibits IGF1R/INSR.
- RPS6KB1/RPS6KB2 inhibits IRS1 by phosphorylation.

Genes:
- WNT2 (101932483): wingless-type MMTV integration site family, member 2 [K00182]
- WNT2B (101949084): wingless-type MMTV integration site family, member 2 [K00182]
- WNT3A (101945894): wingless-type MMTV integration site family, member 3 [K00312]
- WNT3 (101952473): wingless-type MMTV integration site family, member 3 [K00312]
- WNT4 (101941332): wingless-type MMTV integration site family, member 4 [K00408]
- 101944542: wingless-type MMTV integration site family, member 4 [K00408]
- WNT5B (101931085): wingless-type MMTV integration site family, member 5 [K00444]
- WNT5A (101953903): wingless-type MMTV integration site family, member 5 [K00444]
- WNT6 (101949600): wingless-type MMTV integration site family, member 6 [K00445]
- WNT7B (101934994): wingless-type MMTV integration site family, member 7 [K00572]
- WNT7A (101939685): wingless-type MMTV integration site family, member 7 [K00572]
- WNT8A (101932342): wingless-type MMTV integration site family, member 8 [K00714]
- WNT8B (101951189): wingless-type MMTV integration site family, member 8 [K00714]
- PIK3CD (101934126): phosphatidylinositol 4,5-bisphosphate 3-kinase catalytic subunit delta isoform [K00922; EC 2.7.1.153]
- PIK3CA (101935421): phosphatidylinositol 4,5-bisphosphate 3-kinase catalytic subunit alpha isoform isoform X1 [K00922; EC 2.7.1.153]
- PIK3CB (101940315): phosphatidylinositol 4,5-bisphosphate 3-kinase catalytic subunit beta isoform isoform X1 [K00922; EC 2.7.1.153]
- WNT9A (101945621): wingless-type MMTV integration site family, member 9 [K01064]
- WNT9B (101953294): wingless-type MMTV integration site family, member 9 [K01064]
- PTEN (101934509): phosphatidylinositol 3,4,5-trisphosphate 3-phosphatase and dual-specificity protein phosphatase PTEN [K01110; EC 3.1.3.16, 3.1.3.48, 3.1.3.67]
- WNT10A (101943134): wingless-type MMTV integration site family, member 10 [K01357]
- WNT10B (101951470): wingless-type MMTV integration site family, member 10 [K01357]
- WNT11 (101932131): wingless-type MMTV integration site family, member 11 [K01384]
- 101941719: wingless-type MMTV integration site family, member 11 [K01384]
- WNT16 (101931805): wingless-type MMTV integration site family, member 16 [K01558]
- ATP6V1H (101932259): V-type H+-transporting ATPase subunit H [K02144]
- ATP6V1A (101943757): V-type H+-transporting ATPase subunit A [K02145; EC 7.1.2.2]
- 101945735: V-type H+-transporting ATPase subunit A [K02145; EC 7.1.2.2]
- ATP6V1B2 (101932017): V-type proton ATPase subunit B, brain isoform [K02147]
- ATP6V1B1 (101952044): V-type proton ATPase subunit B, kidney isoform [K02147]
- ATP6V1C1 (101950542): V-type H+-transporting ATPase subunit C [K02148]
- ATP6V1C2 (101954088): V-type H+-transporting ATPase subunit C [K02148]
- ATP6V1D (101951727): V-type H+-transporting ATPase subunit D [K02149]
- ATP6V1E1 (101935237): V-type H+-transporting ATPase subunit E [K02150]
- ATP6V1F (101939588): V-type H+-transporting ATPase subunit F [K02151]
- ATP6V1G3 (101936387): V-type H+-transporting ATPase subunit G [K02152]
- ATP6V1G1 (101952601): V-type H+-transporting ATPase subunit G [K02152]
- FZD2 (101937120): frizzled 2 [K02235]
- FZD3 (101934592): frizzled 3 [K02329]
- DVL3 (101944412): segment polarity protein dishevelled [K02353]
- DVL1 (101945376): segment polarity protein dishevelled [K02353]
- FZD4 (101933480): frizzled 4 [K02354]
- FZD8 (101939081): frizzled 5/8 [K02375]
- FZD5 (101943802): frizzled 5/8 [K02375]
- FZD6 (101949095): frizzled 6 [K02376]
- FZD1 (101949691): frizzled 1/7 [K02432]
- FZD7 (101953561): frizzled 1/7 [K02432]
- PIK3R2 (101945673): phosphatidylinositol 3-kinase regulatory subunit beta isoform X1 [K02649]
- PIK3R3 (101947423): phosphatidylinositol 3-kinase regulatory subunit gamma isoform X1 [K02649]
- PIK3R1 (101953817): phosphatidylinositol 3-kinase regulatory subunit alpha isoform X1 [K02649]
- PRKCA (101949360): protein kinase C alpha type isoform X1 [K02677; EC 2.7.11.13]
- HRAS (101937663): GTPase HRas [K02833]
- FZD9 (101933425): frizzled 9/10 [K02842]
- FZD10 (101933716): frizzled 9/10 [K02842]
- RPS6 (101941115): small subunit ribosomal protein S6e [K02991]
- LRP6 (101940213): low-density lipoprotein receptor-related protein 6 isoform X4 [K03068]
- LRP5 (101949966): low-density lipoprotein receptor-related protein 5 isoform X2 [K03068]
- GSK3B (101935079): glycogen synthase kinase-3 beta isoform X1 [K03083; EC 2.7.11.26]
- SOS2 (101932674): son of sevenless [K03099]
- SOS1 (101939889): son of sevenless [K03099]
- TNF (101949059): tumor necrosis factor [K03156]
- TNFRSF1A (101951781): tumor necrosis factor receptor superfamily member 1A isoform X1 [K03158]
- WNT1 (101933470): wingless-type MMTV integration site family, member 1 [K03209]
- EIF4B (101944726): translation initiation factor 4B [K03258]
- EIF4E1B (101932191): translation initiation factor 4E [K03259]
- EIF4E (101950523): translation initiation factor 4E [K03259]
- EIF4E2 (101951596): translation initiation factor 4E [K03259]
- SKP2 (101935689): S-phase kinase-associated protein 2 [K03875]
- GRB2 (101937357): growth factor receptor-bound protein 2 [K04364]
- BRAF (101945568): B-Raf proto-oncogene serine/threonine-protein kinase [K04365; EC 2.7.11.1]
- RAF1 (101933019): RAF proto-oncogene serine/threonine-protein kinase [K04366; EC 2.7.11.1]
- MAP2K1 (101949355): mitogen-activated protein kinase kinase 1 [K04368; EC 2.7.12.2]
- MAP2K2 (101938330): mitogen-activated protein kinase kinase 2 [K04369; EC 2.7.12.2]
- LAMTOR3 (101953730): ragulator complex protein LAMTOR3 [K04370]
- MAPK1 (101936664): mitogen-activated protein kinase 1 isoform X2 [K04371; EC 2.7.11.24]
- MAPK3 (101937531): mitogen-activated protein kinase 3 isoform X1 [K04371; EC 2.7.11.24]
- RPS6KA6 (101935500): ribosomal protein S6 kinase alpha-1/2/3/6 [K04373; EC 2.7.11.1]
- RPS6KA2 (101935845): ribosomal protein S6 kinase alpha-1/2/3/6 [K04373; EC 2.7.11.1]
- RPS6KA1 (101948507): ribosomal protein S6 kinase alpha-1/2/3/6 [K04373; EC 2.7.11.1]
- RPS6KA3 (101949953): ribosomal protein S6 kinase alpha-1/2/3/6 [K04373; EC 2.7.11.1]
- AKT1 (101944155): RAC serine/threonine-protein kinase [K04456; EC 2.7.11.1]
- AKT2 (101946335): RAC serine/threonine-protein kinase [K04456; EC 2.7.11.1]
- AKT3 (101946510): RAC serine/threonine-protein kinase [K04456; EC 2.7.11.1]
- CHUK (101931080): inhibitor of nuclear factor kappa-B kinase subunit alpha [K04467; EC 2.7.11.10]
- RHOA (101944087): transforming protein RhoA isoform X1 [K04513]
- 101945293: ras-like GTP-binding protein rhoA isoform X1 [K04513]
- 101945627: transforming protein RhoA-like [K04513]
- 135972118: transforming protein RhoA-like [K04513]
- INS (101937524): insulin [K04526]
- INSR (101947783): insulin receptor [K04527; EC 2.7.10.1]
- RPS6KB1 (101938925): ribosomal protein S6 kinase beta [K04688; EC 2.7.11.1]
- RPS6KB2 (101949346): ribosomal protein S6 kinase beta [K04688; EC 2.7.11.1]
- IGF1R (101952328): insulin-like growth factor 1 receptor [K05087; EC 2.7.10.1]
- IGF1 (101939474): insulin-like growth factor I [K05459]
- PDPK1 (101943277): 3-phosphoinositide-dependent protein kinase 1 isoform X6 [K06276; EC 2.7.11.1]
- SLC3A2 (101937381): 4F2 cell-surface antigen heavy chain [K06519]
- PRKAA1 (101941141): 5'-AMP-activated protein kinase catalytic subunit alpha-1 isoform X1 [K07198; EC 2.7.11.31]
- PRKAA2 (101948919): 5'-AMP-activated protein kinase catalytic subunit alpha-2 [K07198; EC 2.7.11.31]
- MTOR (101949839): serine/threonine-protein kinase mTOR isoform X1 [K07203; EC 2.7.11.1]
- RPTOR (101943607): regulatory-associated protein of mTOR isoform X3 [K07204]
- EIF4EBP1 (101935335): eukaryotic translation initiation factor 4E binding protein 1 [K07205]
- TSC1 (101947761): tuberous sclerosis 1 [K07206]
- TSC2 (101934665): tuberin isoform X4 [K07207]
- RHEB (101951075): Ras homolog enriched in brain [K07208]
- IKBKB (101945515): inhibitor of nuclear factor kappa-B kinase subunit beta [K07209; EC 2.7.11.10]
- STK11 (101950526): serine/threonine-protein kinase 11 [K07298; EC 2.7.11.1]
- KRAS (101940651): GTPase KRas isoform X1 [K07827]
- 101951310: GTPase HRas-like isoform X1 [K07827]
- NRAS (101949923): GTPase NRas [K07828]
- MLST8 (101931836): target of rapamycin complex subunit LST8 [K08266]
- RICTOR (101943051): rapamycin-insensitive companion of mTOR isoform X1 [K08267]
- ULK2 (101940837): serine/threonine-protein kinase ULK2 isoform X1 [K08269; EC 2.7.11.1]
- DDIT4 (101941606): DNA-damage-inducible transcript 4 [K08270]
- STRADA (101952196): STE20-related kinase adapter protein alpha [K08271]
- CAB39 (101937675): calcium binding protein 39 [K08272]
- CAB39L (101950654): calcium binding protein 39 [K08272]
- FLCN (101932034): folliculin [K09594]
- CLIP1 (101943678): CAP-Gly domain-containing linker protein 1 isoform X1 [K10421]
- TELO2 (101948209): telomere length regulation protein TEL2 homolog isoform X1 [K11137]
- SGK1 (101936659): serum/glucocorticoid-regulated kinase 1 [K13302; EC 2.7.11.1]
- SLC7A5 (101939169): solute carrier family 7 (L-type amino acid transporter), member 5 [K13780]
- SEC13 (101934955): protein SEC13 homolog [K14004]
- 101933621: solute carrier family 38 (sodium-coupled neutral amino acid transporter), member 9 [K14995]
- RNF152 (135972051): E3 ubiquitin-protein ligase RNF152 [K15705; EC 2.3.2.27]
- LPIN2 (101940427): phosphatidate phosphatase LPIN2 isoform X1 [K15728; EC 3.1.3.4]
- LPIN3 (101943768): phosphatidate phosphatase LPIN3 [K15728; EC 3.1.3.4]
- LPIN1 (101948683): phosphatidate phosphatase LPIN1 isoform X2 [K15728; EC 3.1.3.4]
- IRS1 (101931522): insulin receptor substrate 1 [K16172]
- AKT1S1 (101938133): proline-rich AKT1 substrate 1 [K16184]
- 101938583: Ras-related GTP-binding protein A/B [K16185]
- RRAGC (101931552): Ras-related GTP-binding protein C/D [K16186]
- RRAGD (101950134): Ras-related GTP-binding protein C/D [K16186]
- LAMTOR5 (101930795): ragulator complex protein LAMTOR5 [K16344]
- STRADB (101933006): STE20-related kinase adapter protein beta [K17532]
- PRKCB (101951581): protein kinase C beta type isoform X1 [K19662; EC 2.7.11.13]
- PRKCG (101937053): LOW QUALITY PROTEIN: protein kinase C gamma type [K19663; EC 2.7.11.13]
- GRB10 (101939122): growth factor receptor-bound protein 10 isoform X1 [K20064]
- SESN2 (101935223): sestrin-2 isoform X1 [K20394]
- TBC1D7 (101937309): TBC1 domain family member 7 [K20396]
- LAMTOR1 (101953133): ragulator complex protein LAMTOR1 [K20397]
- LAMTOR2 (101943321): ragulator complex protein LAMTOR2 [K20398]
- LAMTOR4 (101954082): ragulator complex protein LAMTOR4 [K20399]
- FNIP1 (101941942): folliculin-interacting protein 1 [K20400]
- FNIP2 (101940293): folliculin-interacting protein 2 [K20401]
- 101938612: DEP domain-containing mTOR-interacting protein-like isoform X1 [K20402]
- DEPTOR (101950332): DEP domain-containing mTOR-interacting protein isoform X1 [K20402]
- TTI1 (101940396): TELO2-interacting protein 1 homolog [K20403]
- DEPDC5 (101945907): GATOR complex protein DEPDC5 isoform X1 [K20404]
- NPRL2 (101938149): GATOR complex protein NPRL2 [K20405]
- NPRL3 (101933370): GATOR complex protein NPRL3 isoform X1 [K20406]
- MIOS (101943228): GATOR complex protein MIOS isoform X3 [K20407]
- WDR24 (101951275): GATOR complex protein WDR24 [K20408]
- WDR59 (101953159): GATOR complex protein WDR59 isoform X8 [K20409]
- MAPKAP1 (101942301): target of rapamycin complex 2 subunit MAPKAP1 isoform X1 [K20410]
- PRR5L (101931997): proline-rich protein 5-like isoform X1 [K20411]
- PRR5 (101953444): proline-rich protein 5 isoform X1 [K20411]
- ULK1 (101949936): serine/threonine-protein kinase ULK1 isoform X1 [K21357; EC 2.7.11.1]
- CASTOR1 (101938308): cytosolic arginine sensor for mTORC1 subunit 1 [K23080]
- CASTOR2 (101938607): cytosolic arginine sensor for mTORC1 subunit 2 [K23081]

The pathway described above: mTOR signaling pathway - Chrysemys picta (western painted turtle)
KEGG pathway cpic04150
Class: Environmental Information Processing > Signal transduction
